Organism: Lonicera japonica
Source: MapMan bin assignment (PLAZA 5.0)

Genes assigned to this bin (2):
- Lj2A541T60
- Lj2C541T5

MapMan bin: RNA processing > RNA modification > tRNA methylation > tRNA cytidine-methyltransferase (TRM4)
Identifier: 16.5.7.9
Parent bin: RNA processing > RNA modification > tRNA methylation
